Pathway: Novobiocin biosynthesis - Capnocytophaga haemolytica
KEGG pathway chg00401
Organism: Capnocytophaga haemolytica (Prokaryotes > Bacteria > Bacteroidota > Capnocytophaga)
Projected from a reference pathway through KEGG orthologs, so not all of it need apply to this organism.
Class: Metabolism > Biosynthesis of other secondary metabolites

[Reactions]
- L-Tyrosine <=> 3-(4-Hydroxyphenyl)pyruvate. L-Tyrosine + 2-Oxoglutarate <=> 3-(4-Hydroxyphenyl)pyruvate + L-Glutamate (R00734, EC 2.6.1.1). Catalysed by aspartate aminotransferase: AXF12_08020, AXF12_08285, AXF12_06075.
- Prephenate => 3-(4-Hydroxyphenyl)pyruvate. Prephenate + NAD+ <=> 3-(4-Hydroxyphenyl)pyruvate + CO2 + NADH + H+ (R01728, EC 1.3.1.12). Catalysed by prephenate dehydrogenase: AXF12_09925.
